S-adenosyl-L-methionine biosynthesis in Desulfoplanes formicivorans

Class: Amino-acid biosynthesis. Proteins placed by automatic annotation (unreviewed entries).

Sub-pathway: S-adenosyl-L-methionine from L-methionine
Step 1 of 1: methionine adenosyltransferase (EC 2.5.1.6). Genes: metK (DPF_2444, A0A194AK71)
  L-methionine + ATP + H2O = S-adenosyl-L-methionine + phosphate + diphosphate [RHEA:21080]
